Glycine biosynthesis in Bizionia myxarmorum

Class: Amino-acid biosynthesis. Proteins placed by automatic annotation (unreviewed entries).

Sub-pathway: glycine from L-serine
Step 1 of 1: glycine hydroxymethyltransferase (EC 2.1.2.1). Genes: glyA (ES674_08065, A0A5D0RGN4)
  (6R)-5,10-methylene-5,6,7,8-tetrahydrofolate + glycine + H2O = (6S)-5,6,7,8-tetrahydrofolate + L-serine [RHEA:15481]
